Amino sugar and nucleotide sugar metabolism - Tropheryma whipplei Twist
KEGG pathway twh00520
Organism: Tropheryma whipplei Twist (Prokaryotes > Bacteria > Actinomycetota > Tropheryma)
The steps and any description are KEGG's general ones. This genome's genes are matched to them by orthology.
Class: Metabolism > Glycan biosynthesis and metabolism

[UDP-MurNAc biosynthesis, Fru-6P => UDP-MurNAc (module M00995, complete in this genome)]
Step 1: D-Fructose 6-phosphate => D-Glucosamine 6-phosphate. L-Glutamine + D-Fructose 6-phosphate <=> L-Glutamate + D-Glucosamine 6-phosphate (R00768, EC 2.6.1.16). Catalysed by glutamine---fructose-6-phosphate transaminase (isomerizing): glmS (TWT_606).
Step 2: D-Glucosamine 6-phosphate <=> alpha-D-Glucosamine 1-phosphate. alpha-D-Glucosamine 1-phosphate <=> D-Glucosamine 6-phosphate (R02060, EC 5.4.2.10). Catalysed by phosphoglucosamine mutase: mrsA (TWT_146).
Step 3: alpha-D-Glucosamine 1-phosphate => N-Acetyl-alpha-D-glucosamine 1-phosphate. Acetyl-CoA + alpha-D-Glucosamine 1-phosphate <=> CoA + N-Acetyl-alpha-D-glucosamine 1-phosphate (R05332, EC 2.3.1.157). Catalysed by bifunctional UDP-N-acetylglucosamine pyrophosphorylase / glucosamine-1-phosphate N-acetyltransferase: TWT_188.
Step 4: N-Acetyl-alpha-D-glucosamine 1-phosphate => UDP-N-acetyl-alpha-D-glucosamine. UTP + N-Acetyl-alpha-D-glucosamine 1-phosphate <=> Diphosphate + UDP-N-acetyl-alpha-D-glucosamine (R00416, EC 2.7.7.23). Catalysed by bifunctional UDP-N-acetylglucosamine pyrophosphorylase / glucosamine-1-phosphate N-acetyltransferase: TWT_188.
Step 5: UDP-N-acetyl-alpha-D-glucosamine => UDP-N-acetyl-3-(1-carboxyvinyl)-D-glucosamine. Phosphoenolpyruvate + UDP-N-acetyl-alpha-D-glucosamine <=> UDP-N-acetyl-3-(1-carboxyvinyl)-D-glucosamine + Orthophosphate (R00660, EC 2.5.1.7). Catalysed by UDP-N-acetylglucosamine 1-carboxyvinyltransferase: murA (TWT_508).
Step 6: UDP-N-acetyl-3-(1-carboxyvinyl)-D-glucosamine => UDP-N-acetylmuramate. UDP-N-acetylmuramate + NAD+ <=> UDP-N-acetyl-3-(1-carboxyvinyl)-D-glucosamine + NADH + H+ (R03191, EC 1.3.1.98). Catalysed by UDP-N-acetylmuramate dehydrogenase: murB (TWT_718). Alternatively: UDP-N-acetylmuramate + NADP+ <=> UDP-N-acetyl-3-(1-carboxyvinyl)-D-glucosamine + NADPH + H+ (R03192, EC 1.3.1.98). Catalysed by UDP-N-acetylmuramate dehydrogenase: murB.

[GDP-Man biosynthesis, Fru-6P => GDP-Man (module M01000, complete in this genome)]
Step 1: D-Fructose 6-phosphate <=> D-Mannose 6-phosphate. D-Mannose 6-phosphate <=> D-Fructose 6-phosphate (R00772, EC 5.3.1.8). Catalysed by mannose-6-phosphate isomerase: manA (TWT_122).
Step 2: D-Mannose 6-phosphate <=> D-Mannose 1-phosphate (R01818, EC 5.4.2.8). Catalysed by phosphomannomutase: pmmB (TWT_017), pmmA (TWT_127).
Step 3: D-Mannose 1-phosphate <=> GDP-mannose. GTP + D-Mannose 1-phosphate <=> Diphosphate + GDP-mannose (R00885, EC 2.7.7.13). Catalysed by mannose-1-phosphate guanylyltransferase: manC (TWT_356).

[Further reactions]
  alpha-D-Glucose => alpha-D-Glucose 6-phosphate. ATP + alpha-D-Glucose <=> ADP + alpha-D-Glucose 6-phosphate (R01786, EC 2.7.1.2). Catalysed by glucokinase: glkA (TWT_213).
  alpha-D-Glucose 6-phosphate <=> beta-D-Fructose 6-phosphate (R02740, EC 5.3.1.9). Catalysed by glucose-6-phosphate isomerase: gpi (TWT_342).
  alpha-D-Glucose 6-phosphate <=> D-Fructose 6-phosphate (R13199, EC 5.3.1.9). Catalysed by glucose-6-phosphate isomerase: gpi.

[Modules complete in this genome]
  UDP-GlcNAc biosynthesis, prokaryotes, Fru-6P => UDP-GlcNAc (M00909)
  UDP-MurNAc biosynthesis, Fru-6P => UDP-MurNAc (M00995)
  GDP-Man biosynthesis, Fru-6P => GDP-Man (M01000)
